Pathway: Histidine metabolism - Minisyncoccus archaeiphilus
KEGG pathway marw00340
Organism: Minisyncoccus archaeiphilus (Prokaryotes > Bacteria > Bacteria incertae sedis > Minisyncoccus)
Derived from the reference map by orthology, which does not show that the pathway is active here.
Only part of this genome's gene assignments is listed here.
Class: Metabolism > Amino acid metabolism

Reactions:
Imidazole-4-acetaldehyde => Imidazole-4-acetate. Imidazole-4-acetaldehyde + NAD+ + H2O <=> Imidazole-4-acetate + NADH + H+ (R04065, EC 1.2.1.3). Catalysed by aldehyde dehydrogenase (NAD+): MNSC_06270.
